anthocyanin biosynthesis (pelargonidin 3-O-glucoside, cyanidin 3-O-glucoside)

Organism: Populus trichocarpa
Source: PoplarCyc Gramene table (computationally predicted pathway/genome database)
The source copy stores no step order; order and directions below are inferred from shared metabolites.

Reaction steps:
1. UDP-α-D-glucose + pelargonidin => UDP + pelargonidin-3-O-β-D-glucoside + H+ (EC 2.4.1.115; PELUDP-RXN)
   enzyme: anthocyanidin 3-O-glucosyltransferase, encoded by GDPS-46567, GDPS-53322, GDPS-53821, GDPS-48436, GDPS-47363, GDPS-50607, GDPS-47149, GDPS-45660, GDPS-51088, GDPS-51266, GDPS-50415, GDPS-49465, GDPS-49692, GDPS-46446, GDPS-46121, GDPS-53151, GDPS-53352, GDPS-50237, GDPS-45975, GDPS-47629, GDPS-49862, GDPS-48093, GDPS-49789, GDPS-53287, GDPS-52831, GDPS-53765, GDPS-50043, GDPS-48315, GDPS-46980, GDPS-53614, GDPS-52949, GDPS-52207, GDPS-53313, GDPS-47296, GDPS-50703, GDPS-49724, GDPS-46094, GDPS-50615, GDPS-49986, GDPS-48241, GDPS-48680, GDPS-53832, GDPS-46354, GDPS-53251, GDPS-48439, GDPS-46966, GDPS-51697, GDPS-53824, GDPS-48253, GDPS-50979, GDPS-46413, GDPS-46851, GDPS-45758, GDPS-50476, GDPS-47141, GDPS-51148, GDPS-53491, GDPS-48679
2. cyanidin + UDP-α-D-glucose => cyanidin-3-O-β-D-glucoside + UDP + H+ (EC 2.4.1.115; RXN1F-775)
   enzyme: anthocyanidin 3-O-glucosyltransferase, encoded by GDPS-46567, GDPS-53322, GDPS-53821, GDPS-48436, GDPS-47363, GDPS-50607, GDPS-47149, GDPS-45660, GDPS-51088, GDPS-51266, GDPS-50415, GDPS-49465, GDPS-49692, GDPS-46446, GDPS-46121, GDPS-53151, GDPS-53352, GDPS-50237, GDPS-45975, GDPS-47629, GDPS-49862, GDPS-48093, GDPS-49789, GDPS-53287, GDPS-52831, GDPS-53765, GDPS-50043, GDPS-48315, GDPS-46980, GDPS-53614, GDPS-52949, GDPS-52207, GDPS-53313, GDPS-47296, GDPS-50703, GDPS-49724, GDPS-46094, GDPS-50615, GDPS-49986, GDPS-48241, GDPS-48680, GDPS-53832, GDPS-46354, GDPS-53251, GDPS-48439, GDPS-46966, GDPS-51697, GDPS-53824, GDPS-48253, GDPS-50979, GDPS-46413, GDPS-46851, GDPS-45758, GDPS-50476, GDPS-47141, GDPS-51148, GDPS-53491, GDPS-48679
3. (2R,3S,4S)-leucocyanidin + 2-oxoglutarate + dioxygen => taxifolin + succinate + CO2 + H2O (EC 1.14.11.19; 1.14.11.19-RXN)
   enzyme: leucocyanidin oxygenase, encoded by GDPS-48380, GDPS-52363, GDPS-51955, GDPS-45773, GDPS-46067, GDPS-47322, GDPS-48392, GDPS-50247, GDPS-54018, GDPS-48407, GDPS-46707, GDPS-51403, GDPS-51248, GDPS-51738, GDPS-49530, GDPS-47626

Genes (74): GDPS-46567, GDPS-53322, GDPS-53821, GDPS-48436, GDPS-47363, GDPS-50607, GDPS-47149, GDPS-45660, GDPS-51088, GDPS-51266, GDPS-50415, GDPS-49465, GDPS-49692, GDPS-46446, GDPS-46121, GDPS-53151, GDPS-53352, GDPS-50237, GDPS-45975, GDPS-47629, GDPS-49862, GDPS-48093, GDPS-49789, GDPS-53287, GDPS-52831, GDPS-53765, GDPS-50043, GDPS-48315, GDPS-46980, GDPS-53614, GDPS-52949, GDPS-52207, GDPS-53313, GDPS-47296, GDPS-50703, GDPS-49724, GDPS-46094, GDPS-50615, GDPS-49986, GDPS-48241, GDPS-48680, GDPS-53832, GDPS-46354, GDPS-53251, GDPS-48439, GDPS-46966, GDPS-51697, GDPS-53824, GDPS-48253, GDPS-50979, GDPS-46413, GDPS-46851, GDPS-45758, GDPS-50476, GDPS-47141, GDPS-51148, GDPS-53491, GDPS-48679, GDPS-48380, GDPS-52363, GDPS-51955, GDPS-45773, GDPS-46067, GDPS-47322, GDPS-48392, GDPS-50247, GDPS-54018, GDPS-48407, GDPS-46707, GDPS-51403, GDPS-51248, GDPS-51738, GDPS-49530, GDPS-47626

Identifier: PWY-5125
Synonyms: cyanidin 3-O-glucoside biosynthesis
Pathway class: Anthocyanin Biosynthesis
Linked pathways: leucopelargonidin and leucocyanidin biosynthesis; (2R,3S,4S)-leucopelargonidin -> leucopelargonidin and leucocyanidin biosynthesis; (2R,3S,4S)-leucocyanidin -> leucopelargonidin and leucocyanidin biosynthesis
Evidence in the reference record: experimental
References: PMID 11130659, 14561507, 16084717, 15282635, 12828368, 11960739, 11820759, 14552794, 16106293, 11796114, 16494872, 10074715, 11316805, 12240335, 15647808, 15807784, 8819318, 11743081, 3970546, 16464150, 15882656, 12586894, 10938372, 14675436, 11117881, 12789508, 15860424

Summary (from the reference record of this pathway):
General background: Anthocyanins are water-soluble, secondary plant products that constitute a major subgroup (about 15 to 20%) of flavonoids. Almost all vascular plants possess basic anthocyanins such as pelargonidin-3-O-glucoside and cyaniding-3-O-glucoside (this pathway) responsible for the red to magenta coloration of flowers and fruits and delphinidin-3-O-glucoside (anthocyanin biosynthesis (delphinidin 3-O-glucoside)) introducing blue tones to the floral organs of plants [PMID 11130659]. Anthocyanins play important roles as pigments of flowers and fruits in numerous plants across the plant kingdom to attract insects for pollination and act as protectants against UV-B irradiation [PMID 14561507]. They also exhibit anti-oxidant activities and therefore may serve as potential anticancer [PMID 16084717] and anti-arteriosclerosis compounds in human health [PMID 15282635] [PMID 12828368] [PMID 11960739]. Anthocyanines constitute biological active metabolites that also modulate inter-species relationships being intimately connected with the co-existence of plants with, e.g. insects, mammals, and birds [PMID 11820759]. About the pathway: Enzymes: The crucial step in this pathway is the oxidation of leucoanthocyanidins to generate respective cyanidins. Despite of intensive research over the last years (e.g. [PMID 14552794] [PMID 16106293]) this enzymatic step is still not completely understood and requires further study. Anthocyanidin synthase (ANS), a 2-oxoglutarate iron-dependent oxygenase, catalyzes the penultimate step in the biosynthesis of the anthocyanin class of flavonoids [PMID 11796114]. Anthocyanidin synthase catalyzes the in vitro conversion of leucoanthocyanidins to dihydroflavonol and flavonol intermediates (cis- and trans-isoforms) and to a minor degree anthocyanidins. In addition, (+)-catechin was found to be accepted by the ANS forming a 4,4-dimer of the oxidized (+)-catechin [PMID 16494872]. The formation of colored anthocyanidins such as pelargonidin and cyanidin from colorless leucoanthocyanidins (leucopelargonidin, leucocyanidin) was detected by the ANS-catalyzed reaction in the presence of ferrous ion, 2-oxoglutarate and ascorbate, being followed by acidification with HCI [PMID 10074715]. It has been shown that recombinant ANSs from several model plant species, snapdragon, petunia, torenia, and maize, catalyze the formation of anthocyanidins in vitro through a 2-oxoglutarate-dependent oxidation of corresponding leucoanthocyanidins [PMID 11316805]. Assuming that the site of initial oxidation is the same for anthocyanidin and dihydroflavonol formation, evidence is presented for initial oxidation at the C-3 position of the flavonoid C-ring and for two bifurcating steps during catalysis by anthocyanidin synthase [PMID 12240335]. It is assumed that the anthocyanidin synthase proceeds via stereospecific hydroxylation at the C-3 atom of the leucocyanidins which furthermore spontaneously dehydrate and finally form stable isomers, i.e. anthocyanidin pseudobase (3-flaven-2,3-diol). The other enzyme of the pathway, UDPG: flavonoid 3-O-glucosyltransferase (3-UGT) is considered as a final enzyme necessary for producing the earliest stable anthocyanin molecules in plant cells. Glucosylation is one of the most prominent modifications of compounds involved in plant secondary metabolism and often represents final steps within a pathway [PMID 15647808]. Flavonoid 3-O-glucosyltransferases catalyzing red to magenta colored anthocyanins have been identified in many plant genera such as Arabidopsis [PMID 15807784] and Gentiana [PMID 8819318]. Regulation: The flavonoid biosynthetic pathway belongs to one of the most intensely studied areas of plant secondary metabolism [PMID 11743081] and provides probably the best-investigated regulatory system in plants [PMID 15860424]. It has long been suggested that enzymes involved in the phenylpropanoid and flavonoid pathweay form multienzyme complexes that channel substrates towards required metabolic routes and entail a complex regulation [PMID 3970546]. Anthocyanin and proanthocyanin biosynthesis is basically regulated by transcription factors with MYB or helix-loop-helix (HLH) domains and a WD40 protein. Those proteins are able to mutually interact in response to the demand of the plant resulting in the activation of corresponding structural pigmentation genes [PMID 16464150] [PMID 15882656] [PMID 12586894]. Little is known so far what regulates the regulators, but light and plant hormones have been established to be central to the expression of anthocyanin biosynthetic genes [PMID 16464150]. Transport: Anthocyanins are known to be accumulated in vacuoles where the acidic environment finally causes the alteration from colorless to colored pigments. A growing body of evidence specifies that flavonoid synthesis takes place in the cytoplasm indicating that a transport step is involved in the overall biosynthesis scheme [PMID 16464150]. Genes encoding glutathione S-transferases (GST's) linked to the sequestration of anthocyanins into the tonoplast have been found in Petunia (AN9) [PMID 10938372], carnation [PMID 12789508] and Arabidopsis (TT19) [PMID 14675436]. Besides transporters that bind to certain anthocyanins and carry them to the vacuole special intravacuolar bodies, i.e. anthocyanic vacuolar inclusions (AVIs) have been found to be involved in the transport and/or accumulation of anthocyanins. They appear to serve as anthocyanin traps concentrating the pigments (preferentially anthocyanidin 3,5-diglycosides) to a proteinaceous matrix [PMID 11117881].
